EMBL GEMs Desulfovibrio vulgaris str Miyazaki F: Exchange and demand reactions
Organism: Desulfovibrio vulgaris str Miyazaki F
117 reactions.

Boundary reactions, extracellular space, both ways: (S)-Propane-1,2-diol; H2O; H+; 2-Phosphoglycolate; L-Leucine; 3-Methylbutanoic acid; L-alanine-D-glutamate-meso-2,6-diaminoheptanedioate; 4-Hydroxy-benzyl alcohol; L-Alanine; Chloride; 5-Methylthio-D-ribose; Acetaldehyde; Acetate; Choline; Phosphate; Adenosine; Ammonium; Agmatine; L-Asparagine; L-Glutamine; L-Threonine; Cys-Gly; Maltose; N-Acetyl-D-glucosamine(anhydrous)N-Acetylmuramic acid; Fe3+; L-Lysine; Arsenite; Arsenate; Potassium; L-Proline; Methanol; Butanesulfonate; Butyrate (n-C4:0); Benzoate; Calcium; Chorismate; Citrate; Magnesium; Mn2+; Co2+; Zinc; Succinate; Formate; CO2; Cu2+; Cu+; O2; L-Cystathionine; L-Glutamate; Decanoate (n-C10:0); D-Lactate; Outer Membrane Cytochrome c type oxidized (low potential); Outer Membrane Cytochrome c type reduced 1(low potential); Phosphoethanolamine KDO(2)-lipid (A); Hexadecanoate (n-C16:0); Hexadecenoate (n-C16:1); Octadecanoate (n-C18:0); Octadecenoate (n-C18:1); Tetradecanoate (n-C14:0); Ethanesulfonate; Ethanol; H2; Fe2+; D-Fructose; Fumarate; D-Galactarate; D-Glucuronate; Glycerol 3-phosphate; Glycine betaine; Glycolate; Glycerol; 4-Amino-4-deoxy-L-arabinose modified core oligosaccharide lipid A (G. metallireducens, variant 1); 4-Amino-4-deoxy-L-arabinose modified core oligosaccharide lipid A (G. metallireducens, variant 2); Guanine; Hydrogen sulfide; L-Histidine; 4-Hydroxyphenylacetate; Hypoxanthine; Indole 3 acetaldehyde; L-Isoleucine; Isethionic acid; KDO(2)-lipid IV(A); L-Lactate; D-Mannose 1-phosphate; Molybdate; Undecaprenyl-diphospho-N-acetylmuramoyl-(N-acetylglucosamine)-L-ala-D-glu-meso-2,6-diaminopimeloyl-D-ala-D-ala; Methanesulfonate; NMN; Nitrite; N Ribosylnicotinamide C11H15N2O5; Nitrate; Nitric oxide; Undecaprenyl diphosphate galactose-rhamnose-mannose-abequose-acetyl; Octanoate (n-C8:0); Phenylacetic acid; Propionate (n-C3:0); 1-Propanol; L-Prolinylglycine; Putrescine; Pyruvate; Sulfate; Urate; L-Valine; Spermidine; Sulfite; Sulfur; Sulfoacetate; D-tartrate; Toluene; Thiosulfate; Tetradecenoate (n-C14:1); Uracil.

Boundary reactions, cytosol, leaves the system: 4-Hydroxy-benzyl alcohol; 5'-deoxyribose; Bis-molybdopterin guanine dinucleotide; Lipoate (protein bound); Siroheme.